Organism: Cedecea davisae DSM 4568
Category: Metabolic
Propagated by homology from PW002038

Summary:
Wild-Type E.coli K-12 can not directly use D-arabinose as a sole source of carbon and energy; hence, E.coli uses the enzymes of the fucose degradation pathway to degrade D-arabinose for further utilization. D-arabinose can be metabolized to form dihydroxy-acetone phosphate for entering the central metabolism. Glycolaldehyde can be further catalyzed to form glycolic acid by lactaldehyde dehydrogenase.

Compounds and other labels in the diagram:
Adenosine monophosphate; Adenosine triphosphate; D-arabinopyranose; D-Ribulose; D-Ribulose-1-phosphate; Glycerone phosphate; Glycolaldehyde; Glycolic acid; Hydrogen Ion; NAD; NADH; Water

Pathway: D-Arabinose Degradation I (PW348901)